# Chloroalkane and chloroalkene degradation - Burkholderia savannae
KEGG pathway bsav00625
Organism: Burkholderia savannae (Prokaryotes > Bacteria > Betaproteobacteria > Burkholderia)
Genes are placed on KEGG's reference pathway by orthology. The organism may not use every step.
Class: Metabolism > Xenobiotics biodegradation and metabolism

[Reactions]
  Formaldehyde => Formate. Formaldehyde + NAD+ + H2O <=> Formate + NADH + H+ (R00604, EC 1.2.1.46). Catalysed by glutathione-independent formaldehyde dehydrogenase: WS86_21410.
  Chloroacetaldehyde => Chloroacetic acid. Chloroacetaldehyde + NAD+ + H2O <=> Chloroacetic acid + NADH + H+ (R05286, EC 1.2.1.3). Catalysed by aldehyde dehydrogenase (NAD+): WS86_13915, WS86_19365, WS86_09030.
  Chloroacetic acid => Glycolate. Chloroacetic acid + H2O <=> Glycolate + Hydrochloric acid (R05287, EC 3.8.1.2, 3.8.1.3). Catalysed by 2-haloacid dehalogenase: WS86_19370, WS86_28490, WS86_02855, WS86_07540; haloacetate dehalogenase: WS86_17425.
  trans-3-Chloro-2-propene-1-ol => trans-3-Chloroallyl aldehyde. trans-3-Chloro-2-propene-1-ol + NAD+ <=> trans-3-Chloroallyl aldehyde + NADH + H+ (R05233, EC 1.1.1.1). Catalysed by S-(hydroxymethyl)glutathione dehydrogenase / alcohol dehydrogenase: WS86_14875; alcohol dehydrogenase, propanol-preferring: WS86_28770, WS86_28910.
  trans-3-Chloroallyl aldehyde => trans-3-Chloroacrylic acid. trans-3-Chloroallyl aldehyde + H2O <=> trans-3-Chloroacrylic acid + 2 H+ (R05237, EC 1.2.1.3). Catalysed by aldehyde dehydrogenase (NAD+): WS86_13915, WS86_19365, WS86_09030.
  cis-3-Chloro-2-propene-1-ol => cis-3-Chloroallyl aldehyde. cis-3-Chloro-2-propene-1-ol + NAD+ <=> cis-3-Chloroallyl aldehyde + NADH + H+ (R05234, EC 1.1.1.1). Catalysed by S-(hydroxymethyl)glutathione dehydrogenase / alcohol dehydrogenase: WS86_14875; alcohol dehydrogenase, propanol-preferring: WS86_28770, WS86_28910.
  cis-3-Chloroallyl aldehyde => cis-3-Chloroacrylic acid. cis-3-Chloroallyl aldehyde + H2O <=> cis-3-Chloroacrylic acid + 2 H+ (R05238, EC 1.2.1.3). Catalysed by aldehyde dehydrogenase (NAD+): WS86_13915, WS86_19365, WS86_09030.
